A KEGG organism pathway
Organism: Helicoverpa armigera (cotton bollworm) (Eukaryotes > Animals > Insects > Lepidoptera)
Derived from the reference map by orthology, which does not show that the pathway is active here.

## Interactions and regulation (reference wiring, genes placed by orthology)
Ctu1 activates Ctu2.
Nfs1 activates Uba4.
Urm1 activates Uba4.
Mocs2B binds Uba4.

## Genes
Mocs2B (110381938): molybdopterin synthase catalytic subunit [K03635; EC 2.8.1.12]
Nfs1 (110371886): cysteine desulfurase [K04487; EC 2.8.1.7]
Uba4 (110383110): adenylyltransferase and sulfurtransferase [K11996; EC 2.7.7.80, 2.8.1.11]
Urm1 (110381351): ubiquitin related modifier 1 [K12161]
Ctu1 (110372711): cytoplasmic tRNA 2-thiolation protein 1 [K14168; EC 2.7.7.-]
Ctu2 (110375168): cytoplasmic tRNA 2-thiolation protein 2 [K14169]

Name of this pathway: Sulfur relay system - Helicoverpa armigera (cotton bollworm)
KEGG pathway haw04122
Class: Genetic Information Processing > Folding, sorting and degradation
